Cofactor and Prosthetic Group Biosynthesis in Mycobacterium koreense KCTC 19819
Subsystem of EMBL GEMs Mycobacterium koreense KCTC 19819, a genome-scale metabolic model of Mycobacterium koreense KCTC 19819. It holds 118 reactions and 93 genes.
The model file names no subsystems; reactions are grouped by the subsystem or pathway that their identifiers have in BiGG, VMH, KEGG or MetaCyc, so a group may be only a fragment of its pathway.

- Chorismate + L-Glutamine -> 4-amino-4-deoxychorismate + L-Glutamate in the cytosol. 4-amino-4-deoxychorismate synthase (EC 2.6.1.85), encoded by WP_085304218.1 and WP_085305657.1.
- 4-amino-4-deoxychorismate -> 4-Aminobenzoate + H+ + Pyruvate in the cytosol. 4-aminobenzoate synthase (EC 4.1.3.38), encoded by WP_069393023.1 or WP_085302945.1.
- 4-Aminobenzoate + 6-hydroxymethyl-dihydropterin pyrophosphate -> Dihydropteroate + Diphosphate in the cytosol. Dihydropteroate synthase (EC 2.5.1.15), encoded by WP_069392157.1 or WP_085303727.1.
- ATP + Dihydropteroate + L-Glutamate -> ADP + 7,8-Dihydrofolate + H+ + Phosphate in the cytosol. Dihydrofolate synthase (EC 6.3.2.17), encoded by WP_085303954.1.
- 7,8-Dihydrofolate + H+ + Nicotinamide adenine dinucleotide phosphate - reduced <-> Nicotinamide adenine dinucleotide phosphate + 5,6,7,8-Tetrahydrofolate in the cytosol. Dihydrofolate reductase (EC 1.5.1.3), encoded by WP_069392605.1.
- Glyceraldehyde 3-phosphate + H+ + Pyruvate -> CO2 + 1-deoxy-D-xylulose 5-phosphate in the cytosol. 1-deoxy-D-xylulose 5-phosphate synthase (EC 2.2.1.7), encoded by WP_069392905.1.
- 1-deoxy-D-xylulose 5-phosphate + H+ + Nicotinamide adenine dinucleotide phosphate - reduced -> 2-C-methyl-D-erythritol 4-phosphate + Nicotinamide adenine dinucleotide phosphate in the cytosol. 1-deoxy-D-xylulose reductoisomerase (EC 1.1.1.267), encoded by WP_069392692.1.
- 2-C-methyl-D-erythritol 4-phosphate + CTP + H+ -> 4-(cytidine 5'-diphospho)-2-C-methyl-D-erythritol + Diphosphate in the cytosol. 2-C-methyl-D-erythritol 4-phosphate cytidylyltransferase (EC 2.7.7.60), encoded by WP_069393173.1.
- 4-(cytidine 5'-diphospho)-2-C-methyl-D-erythritol + ATP -> 2-phospho-4-(cytidine 5'-diphospho)-2-C-methyl-D-erythritol + ADP + H+ in the cytosol. 4-(cytidine 5'-diphospho)-2-C-methyl-D-erythritol kinase (EC 2.7.1.148), encoded by WP_069391414.1.
- 2-phospho-4-(cytidine 5'-diphospho)-2-C-methyl-D-erythritol -> 2-C-methyl-D-erythritol 2,4-cyclodiphosphate + CMP in the cytosol. 2-C-methyl-D-erythritol 2,4-cyclodiphosphate synthase (EC 4.6.1.12), encoded by WP_069393230.1.
- 2-C-methyl-D-erythritol 2,4-cyclodiphosphate + Nicotinamide adenine dinucleotide - reduced -> 1-hydroxy-2-methyl-2-(E)-butenyl 4-diphosphate + H2O + Nicotinamide adenine dinucleotide in the cytosol. 2C-methyl-D-erythritol 2,4 cyclodiphosphate dehydratase, encoded by WP_069392694.1.
- H+ + 1-hydroxy-2-methyl-2-(E)-butenyl 4-diphosphate + Nicotinamide adenine dinucleotide - reduced -> Dimethylallyl diphosphate + H2O + Nicotinamide adenine dinucleotide in the cytosol. 1-hydroxy-2-methyl-2-(E)-butenyl 4-diphosphate reductase (dmpp) (EC 1.17.1.2), encoded by WP_069392328.1 or WP_069392504.1.
- Dimethylallyl diphosphate + Isopentenyl diphosphate -> Geranyl diphosphate + Diphosphate in the cytosol. Dimethylallyltranstransferase (EC 2.5.1.1), encoded by WP_084229020.1.
- Geranyl diphosphate + Isopentenyl diphosphate -> Farnesyl diphosphate + Diphosphate in the cytosol. Geranyltranstransferase (EC 2.5.1.10), encoded by WP_084229020.1 or WP_085305484.1.
- Farnesyl diphosphate + 5 Isopentenyl diphosphate -> All-trans-Octaprenyl diphosphate + 5 Diphosphate in the cytosol. Octaprenyl pyrophosphate synthase (EC 2.5.1.90), encoded by WP_084229020.1.
- 1,4-Dihydroxy-2-naphthoate + All-trans-Octaprenyl diphosphate -> 2-Demethylmenaquinone 8 + CO2 + H+ + Diphosphate in the cytosol. 1,4-dihydroxy-2-naphthoate octaprenyltransferase, encoded by WP_085303619.1.
- H+ + 1-hydroxy-2-methyl-2-(E)-butenyl 4-diphosphate + Nicotinamide adenine dinucleotide - reduced -> H2O + Isopentenyl diphosphate + Nicotinamide adenine dinucleotide in the cytosol. 1-hydroxy-2-methyl-2-(E)-butenyl 4-diphosphate reductase (ipdp) (EC 1.17.1.2), encoded by WP_069392328.1 or WP_069392504.1.
- 1-deoxy-D-xylulose 5-phosphate + Nicotinamide adenine dinucleotide + O-Phospho-4-hydroxy-L-threonine -> CO2 + H+ + 2 H2O + Nicotinamide adenine dinucleotide - reduced + Pyridoxine 5'-phosphate + Phosphate in the cytosol. Pyridoxine 5'-phosphate synthase, no gene assigned.
- O2 + Pyridoxine 5'-phosphate -> Hydrogen peroxide + Pyridoxal 5'-phosphate in the cytosol. Pyridoxine 5'-phosphate oxidase (EC 1.4.3.5), encoded by WP_085303104.1 or WP_085304758.1.
- L-Alanine + Pyridoxal 5'-phosphate -> Pyridoxamine 5'-phosphate + Pyruvate in the cytosol. Alanine transaminase, no gene assigned.
- H2O + O2 + Pyridoxamine 5'-phosphate -> Hydrogen peroxide + Ammonium + Pyridoxal 5'-phosphate in the cytosol. Pyridoxamine 5'-phosphate oxidase (EC 1.4.3.5), encoded by WP_085303104.1 or WP_085304758.1.
- ATP + L-Cysteine + 1-deoxy-D-xylulose 5-phosphate + L-Tyrosine -> 4-Methyl-5-(2-phosphoethyl)-thiazole + L-Alanine + AMP + CO2 + H+ + H2O + Diphosphate + 4-Hydroxy-benzyl alcohol in the cytosol. Thiazole phosphate synthesis, encoded by WP_069390581.1 or WP_069390583.1.
- 2-Methyl-4-amino-5-hydroxymethylpyrimidine diphosphate + 4-Methyl-5-(2-phosphoethyl)-thiazole + H+ -> Diphosphate + Thiamin monophosphate in the cytosol. Thiamine-phosphate diphosphorylase (EC 2.5.1.3), encoded by WP_069390584.1.
- ATP + Thiamin monophosphate -> ADP + Thiamine diphosphate in the cytosol. Thiamine-phosphate kinase (EC 2.7.4.16), encoded by WP_085304470.1.
- 2-Oxoglutarate + H+ + Thiamine diphosphate -> CO2 + Succinate semialdehyde-thiamin diphosphate anion in the cytosol. 2-oxoglutarate decarboxylase (EC 4.1.1.71), encoded by WP_069391787.1.
- Isochorismate + Succinate semialdehyde-thiamin diphosphate anion -> 2-Succinyl-6-hydroxy-2,4-cyclohexadiene-1-carboxylate + Pyruvate + Thiamine diphosphate in the cytosol. 2-succinyl-6-hydroxy-2,4-cyclohexadiene 1-carboxylate synthase, encoded by WP_069391787.1.
- 2-Succinyl-6-hydroxy-2,4-cyclohexadiene-1-carboxylate -> H2O + O-Succinylbenzoate in the cytosol. O-succinylbenzoate-CoA synthase (EC 4.2.1.113), encoded by WP_069391788.1.
- ATP + Coenzyme A + O-Succinylbenzoate -> AMP + Diphosphate + O-Succinylbenzoyl-CoA in the cytosol. O-succinylbenzoate-CoA ligase (EC 6.2.1.26), encoded by WP_005086603.1 or WP_085303615.1.
- O-Succinylbenzoyl-CoA -> Coenzyme A + 1,4-Dihydroxy-2-naphthoate in the cytosol. Naphthoate synthase (EC 4.1.3.36), encoded by WP_085303604.1.
- 2 H2O + Thiamine diphosphate -> H+ + 2 Phosphate + Thiamin in the cytosol. Acidphosphatase (EC 3.1.3.2), no gene assigned.
- ATP + L-Cysteine + L-Glutamate -> ADP + Gamma-L-Glutamyl-L-cysteine + H+ + Phosphate in the cytosol. Gamma-glutamylcysteine synthetase (EC 6.3.2.2), encoded by WP_069391691.1.
- ATP + Gamma-L-Glutamyl-L-cysteine + Glycine -> ADP + Reduced glutathione + H+ + Phosphate in the cytosol. Glutathione synthetase (EC 6.3.2.3), no gene assigned.
- Oxidized glutathione + H+ + Nicotinamide adenine dinucleotide phosphate - reduced <-> 2 Reduced glutathione + Nicotinamide adenine dinucleotide phosphate in the cytosol. Glutathione oxidoreductase (EC 1.8.1.7), encoded by WP_085304850.1.
- ATP + L-Glutamate + TRNA (Glu) -> AMP + L-Glutamyl-tRNA(Glu) + Diphosphate in the cytosol. Glutamyl-tRNA synthetase (EC 6.1.1.24), no gene assigned.
- L-Glutamyl-tRNA(Glu) + H+ + Nicotinamide adenine dinucleotide phosphate - reduced -> L-Glutamate 1-semialdehyde + Nicotinamide adenine dinucleotide phosphate + TRNA (Glu) in the cytosol. Glutamyl-tRNA reductase (EC 1.2.1.70), encoded by WP_069391820.1.
- L-Glutamate 1-semialdehyde <-> 5-Amino-4-oxopentanoate in the cytosol. Glutamate-1-semialdehyde aminotransferase (EC 5.4.3.8), encoded by WP_085303629.1.
- 2 5-Amino-4-oxopentanoate -> H+ + 2 H2O + Porphobilinogen in the cytosol. Porphobilinogen synthase (EC 4.2.1.24), encoded by WP_085303710.1.
- H2O + 4 Porphobilinogen -> Hydroxymethylbilane + 4 Ammonium in the cytosol. Hydroxymethylbilane synthase (EC 4.3.1.8), encoded by WP_069391819.1.
- Hydroxymethylbilane -> H2O + Uroporphyrinogen III in the cytosol. Uroporphyrinogen-III synthase (EC 4.2.1.75), encoded by WP_085303708.1.
- 2 S-Adenosyl-L-methionine + Uroporphyrinogen III -> 2 S-Adenosyl-L-homocysteine + Dihydrosirohydrochlorin + H+ in the cytosol. Uroporphyrinogen methyltransferase (EC 2.1.1.107), encoded by WP_085304859.1.
- Dihydrosirohydrochlorin + Nicotinamide adenine dinucleotide -> H+ + Nicotinamide adenine dinucleotide - reduced + Sirohydrochlorin in the cytosol. Sirohydrochlorin dehydrogenase (NAD) (EC 1.3.1.76), encoded by WP_085304859.1.
- Fe2+ + Sirohydrochlorin -> 3 H+ + Siroheme in the cytosol. Sirohydrochlorin ferrochelatase (EC 4.99.1.4), encoded by WP_085304859.1.
- Dihydrosirohydrochlorin + Nicotinamide adenine dinucleotide -> H+ + Nicotinamide adenine dinucleotide - reduced + Sirohydrochlorin 2 in the cytosol. SHCHD3, encoded by WP_085304859.1.
- 4 H+ + Uroporphyrinogen III -> 4 CO2 + Coproporphyrinogen III in the cytosol. Uroporphyrinogen decarboxylase (uroporphyrinogen III) (EC 4.1.1.37), encoded by WP_069392903.1.
- Coproporphyrinogen III + 2 H+ + O2 -> 2 CO2 + 2 H2O + Protoporphyrinogen IX in the cytosol. Coproporphyrinogen oxidase (O2 required) (EC 1.3.3.3), encoded by WP_085303935.1.
- 1.5 O2 + Protoporphyrinogen IX -> 3 H2O + Protoporphyrin in the cytosol. Protoporphyrinogen oxidase (aerobic) (EC 1.3.3.4), encoded by WP_069392902.1 or WP_069393073.1.
- Fe2+ + Protoporphyrin -> 2 H+ + Protoheme in the cytosol. Ferrochelatase (EC 4.99.1.1), encoded by WP_069392004.1.
- L-Glutamate + 2-Oxo-3-hydroxy-4-phosphobutanoate <-> 2-Oxoglutarate + O-Phospho-4-hydroxy-L-threonine in the cytosol. O-Phospho-4-hydroxy-L-threonine:2-oxoglutarate aminotransferase (EC 2.6.1.52), encoded by WP_085303143.1.
- H2O + O-Phospho-4-hydroxy-L-threonine -> 4-Hydroxy-L-threonine + Phosphate in the cytosol. 4-Hydroxy-L-threonine synthase (EC 4.2.3.1), encoded by WP_069392063.1.
- 4-Hydroxy-L-threonine + ATP -> ADP + H+ + O-Phospho-4-hydroxy-L-threonine in the cytosol. 4-Hydroxy-L-threonine kinase (EC 2.7.1), no gene assigned.
- L-Aspartate + H+ -> Beta-Alanine + CO2 in the cytosol. Aspartate 1-decarboxylase (EC 4.1.1.15), encoded by WP_069393224.1.
- Beta-Alanine + ATP + (R)-Pantoate -> AMP + H+ + (R)-Pantothenate + Diphosphate in the cytosol. Pantothenate synthase (EC 6.3.2.1), encoded by WP_085305901.1.
- ATP + (R)-Pantothenate -> D-4'-Phosphopantothenate + ADP + H+ in the cytosol. Pantothenate kinase (EC 2.7.1.33), encoded by WP_069392494.1 or WP_069393164.1.
- D-4'-Phosphopantothenate + CTP + L-Cysteine -> N-((R)-4-Phosphopantothenoyl)-L-cysteine + CMP + H+ + Diphosphate in the cytosol. Phosphopantothenate-cysteine ligase (EC 6.3.2.5), encoded by WP_069391949.1.
- N-((R)-4-Phosphopantothenoyl)-L-cysteine + H+ -> CO2 + Pantetheine 4'-phosphate in the cytosol. Phosphopantothenoylcysteine decarboxylase (EC 4.1.1.36), encoded by WP_069391949.1.
- ATP + H+ + Pantetheine 4'-phosphate -> Dephospho-CoA + Diphosphate in the cytosol. Pantetheine-phosphate adenylyltransferase (EC 2.7.7.3), encoded by WP_085304442.1.
- ATP + Dephospho-CoA -> ADP + Coenzyme A + H+ in the cytosol. Dephospho-CoA kinase (EC 2.7.1.24), encoded by WP_085301811.1.
- L-Aspartate + Fumarate -> H+ + Iminoaspartate + Succinate in the cytosol. L-aspartate oxidase (EC 1.5.99), encoded by WP_069392295.1.
- Dihydroxyacetone phosphate + Iminoaspartate -> 2 H2O + Phosphate + Quinolinate in the cytosol. Quinolinate synthase (EC 2.5.1.72), encoded by WP_069392294.1.
- 2 H+ + 5-Phospho-alpha-D-ribose 1-diphosphate + Quinolinate -> CO2 + Nicotinate D-ribonucleotide + Diphosphate in the cytosol. Nicotinate-nucleotide diphosphorylase (carboxylating) (EC 2.4.2.19), encoded by WP_069392365.1.
- L-Cysteine + Dethiobiotin -> L-Alanine + Biotin + 2 H+ in the cytosol. Biotin synthase (ala-L producing), encoded by WP_069392363.1.
- Dethiobiotin + 2 Sulfur <-> Biotin + Hydrogen sulfide in the cytosol. Biotin synthase (EC 2.8.1.6), encoded by WP_069392363.1.
- ATP + Cobinamide + H+ <-> Adenosyl cobinamide + Inorganic triphosphate in the cytosol. Cobinamide adenyltransferase (EC 2.5.1.17), encoded by WP_085304855.1.
- ATP + Cob(I)alamin + H+ <-> Adenosylcobalamin + Inorganic triphosphate in the cytosol. Cob(I)alamin adenosyltransferase (EC 2.5.1.17), encoded by WP_085304855.1.
- ATP + Cobinamide + H2O -> Adenosyl cobinamide + Phosphate + Diphosphate in the cytosol. Cobinamide adenyltransferase, no gene assigned.
- ATP + Cob(I)alamin + H2O -> Adenosylcobalamin + Phosphate + Diphosphate in the cytosol. Cob(I)alamin adenosyltransferase (EC 2.5.1.17), no gene assigned.
- D-Ribulose 5-phosphate -> 3,4-dihydroxy-2-butanone 4-phosphate + Formate + H+ in the cytosol. 3,4-Dihydroxy-2-butanone-4-phosphate synthase (EC 4.1.99.12), no gene assigned.
- 4-(1-D-Ribitylamino)-5-aminouracil + 3,4-dihydroxy-2-butanone 4-phosphate -> 6,7-Dimethyl-8-(1-D-ribityl)lumazine + 2 H2O + Phosphate in the cytosol. Riboflavin synthase (EC 2.5.1.78), encoded by WP_069391960.1 and WP_069391963.1.
- 2 6,7-Dimethyl-8-(1-D-ribityl)lumazine -> 4-(1-D-Ribitylamino)-5-aminouracil + Riboflavin in the cytosol. Riboflavin synthase (EC 2.5.1.9), encoded by WP_069391960.1 and WP_069391963.1.
- ATP + Riboflavin -> ADP + FMN + H+ in the cytosol. Riboflavin kinase (EC 2.7.1.26), encoded by WP_085302242.1 or WP_085302290.1.
- ATP + FMN + H+ -> Flavin adenine dinucleotide oxidized + Diphosphate in the cytosol. FMN adenylyltransferase (EC 2.7.7.2), encoded by WP_085302242.1.
- FMN + H+ + Nicotinamide adenine dinucleotide - reduced -> Reduced FMN + Nicotinamide adenine dinucleotide in the cytosol. FMN reductase (EC 1.5.1.42), encoded by WP_069392139.1 or WP_085303280.1.
- FMN + H+ + Nicotinamide adenine dinucleotide phosphate - reduced -> Reduced FMN + Nicotinamide adenine dinucleotide phosphate in the cytosol. FMN reductase (EC 1.5.1.39), encoded by WP_085303280.1.
- D-Erythrose 4-phosphate + H2O + Nicotinamide adenine dinucleotide <-> 4-Phospho-D-erythronate + 2 H+ + Nicotinamide adenine dinucleotide - reduced in the cytosol. Erythrose 4-phosphate dehydrogenase (EC 1.2.1.72), no gene assigned.
- 4-Phospho-D-erythronate + Nicotinamide adenine dinucleotide <-> H+ + Nicotinamide adenine dinucleotide - reduced + 2-Oxo-3-hydroxy-4-phosphobutanoate in the cytosol. Erythronate 4-phosphate (4per) dehydrogenase (EC 1.1.1.290), no gene assigned.
- Flavin adenine dinucleotide oxidized + H+ + Nicotinamide adenine dinucleotide - reduced -> Flavin adenine dinucleotide reduced + Nicotinamide adenine dinucleotide in the cytosol. FAD reductase (EC 1.5.1.45), encoded by WP_069393183.1.
- ATP + GDP -> AMP + H+ + Guanosine 3',5'-bis(diphosphate) in the cytosol. GDP diphosphokinase (EC 2.7.6.5), no gene assigned.
- H2O + Guanosine 3',5'-bis(diphosphate) -> GDP + Diphosphate in the cytosol. Guanosine-3',5'-bis(diphosphate) 3'-diphosphatase (EC 3.1.7.2), encoded by WP_085305324.1.
- GTP + H2O -> 2-Amino-4-hydroxy-6-(erythro-1,2,3-trihydroxypropyl)dihydropteridine triphosphate + Formate + H+ in the cytosol. GTP cyclohydrolase I (EC 3.5.4.16), encoded by WP_069391520.1 or WP_085303799.1.
- 2-Amino-4-hydroxy-6-(erythro-1,2,3-trihydroxypropyl)dihydropteridine triphosphate + H2O -> Dihydroneopterin monophosphate + H+ + Diphosphate in the cytosol. Dihydroneopterin triphosphate pyrophosphatase (EC 3.6.1.67), encoded by WP_069393346.1 or WP_069393655.1.
- Dihydroneopterin monophosphate + H2O -> Dihydroneopterin + Phosphate in the cytosol. Dihydroneopterin monophosphate dephosphorylase (EC 3.6.1.-), encoded by WP_069393346.1 or WP_085304191.1 or WP_085305313.1.
- Dihydroneopterin <-> 6-hydroxymethyl dihydropterin + Glycolaldehyde in the cytosol. Dihydroneopterin aldolase reversible (EC 4.1.2.25), encoded by WP_085303725.1.
- 6-hydroxymethyl dihydropterin + ATP -> 6-hydroxymethyl-dihydropterin pyrophosphate + AMP + H+ in the cytosol. 6-hydroxymethyl-dihydropterin pyrophosphokinase (EC 2.7.6.3), no gene assigned.
- GTP + 3 H2O -> 2,5-Diamino-6-(ribosylamino)-4-(3H)-pyrimidinone 5'-phosphate + Formate + 2 H+ + Diphosphate in the cytosol. GTP cyclohydrolase II (25drapp) (EC 3.5.4.25), no gene assigned.
- 2,5-Diamino-6-(ribosylamino)-4-(3H)-pyrimidinone 5'-phosphate + H+ + H2O -> 5-Amino-6-(5'-phosphoribosylamino)uracil + Ammonium in the cytosol. Diaminohydroxyphosphoribosylaminopryrimidine deaminase (25drapp) (EC 3.5.4.26), encoded by WP_069391957.1.
- 5-Amino-6-(5'-phosphoribosylamino)uracil + H+ + Nicotinamide adenine dinucleotide phosphate - reduced -> 5-Amino-6-(5'-phosphoribitylamino)uracil + Nicotinamide adenine dinucleotide phosphate in the cytosol. 5-amino-6-(5-phosphoribosylamino)uracil reductase (EC 1.1.1.193), encoded by WP_069392898.1.
- 5-Amino-6-(5'-phosphoribitylamino)uracil + H2O -> 4-(1-D-Ribitylamino)-5-aminouracil + Phosphate in the cytosol. Pyrimidine phosphatase (EC 3.1.3.-), no gene assigned.
- ATP + GTP -> AMP + Guanosine 3'-diphosphate 5'-triphosphate + H+ in the cytosol. GTP diphosphokinase (EC 2.7.6.5), encoded by WP_069392848.1.
- Guanosine 3'-diphosphate 5'-triphosphate + H2O -> GTP + Diphosphate in the cytosol. Guanosine 3'-diphosphate 5'-triphosphate 3'-diphosphatase (EC 3.1.7.2), encoded by WP_085305324.1.
- 4-Methyl-5-(2-hydroxyethyl)-thiazole + ATP -> 4-Methyl-5-(2-phosphoethyl)-thiazole + ADP + H+ in the cytosol. Hydroxyethylthiazole kinase (EC 2.7.1.50), no gene assigned.
- 4-Amino-5-hydroxymethyl-2-methylpyrimidine + ATP -> 4-Amino-2-methyl-5-phosphomethylpyrimidine + ADP + H+ in the cytosol. Hydroxymethylpyrimidine kinase (ATP) (EC 2.7.1.49), encoded by WP_085305742.1.
- 4-Amino-2-methyl-5-phosphomethylpyrimidine + ATP -> 2-Methyl-4-amino-5-hydroxymethylpyrimidine diphosphate + ADP in the cytosol. Phosphomethylpyrimidine kinase (EC 2.7.4.7), encoded by WP_085305742.1.
- Chorismate <-> Isochorismate in the cytosol. Isochorismate synthase (EC 5.4.4.2), encoded by WP_085302512.1.
- H2O + Isochorismate -> 2,3-Dihydro-2,3-dihydroxybenzoate + Pyruvate in the cytosol. Isochorismatase (EC 3.3.2.1), encoded by WP_069393406.1.
- 2,3-Dihydro-2,3-dihydroxybenzoate + Nicotinamide adenine dinucleotide <-> 2,3-Dihydroxybenzoate + H+ + Nicotinamide adenine dinucleotide - reduced in the cytosol. 2,3-dihydro-2,3-dihydroxybenzoate dehydrogenase (EC 1.3.1.28), encoded by WP_069392956.1.
- 2,3-Dihydroxybenzoate + ATP + H+ -> (2,3-Dihydroxybenzoyl)adenylate + Diphosphate in the cytosol. 2,3-dihydroxybenzoate adenylate synthase (EC 2.7.7.58), no gene assigned.
- 3 (2,3-Dihydroxybenzoyl)adenylate + 3 L-seryl-AMP -> 6 AMP + Enterochelin + 9 H+ in the cytosol. Enterochelin synthase, encoded by WP_085302510.1.
- H+ + Octanoyl-ACP (n-C8:0ACP) -> Acyl carrier protein + Octanoate (protein bound) in the cytosol. Lipoyl(octanoyl) transferase, encoded by WP_085302047.1.
- [4Fe-4S] iron-sulfur cluster + 2 S-Adenosyl-L-methionine + H+ + Nicotinamide adenine dinucleotide + Octanoate (protein bound) -> [2Fe-2S] iron-sulfur cluster + 2 5'-Deoxyadenosine + 2 Fe2+ + Lipoate (protein bound) + 2 L-Methionine + Nicotinamide adenine dinucleotide - reduced in the cytosol. Lipoate synthase, encoded by WP_069391459.1.
- [2Fe-2S] iron-sulfur cluster + S-Adenosyl-L-methionine + Dethiobiotin -> [2Fe-1S] desulfurated iron-sulfur cluster + Biotin + 5'-Deoxyadenosine + H+ + L-Methionine in the cytosol. Biotin synthase, no gene assigned.
- [2Fe-1S] desulfurated iron-sulfur cluster + IscS with bound sulfur + IscU scaffold protein -> 4 H+ + IscS sulfur acceptor protein + IscU with bound [2Fe-2S] cluster in the cytosol. ISC [2Fe-2S] regeneration, encoded by WP_069392171.1 and WP_085301729.1.
- L-Cysteine + IscS sulfur acceptor protein -> L-Alanine + IscS with bound sulfur in the cytosol. ISC Cysteine desulfuration, encoded by WP_069392171.1.
- Flavin adenine dinucleotide reduced + 2 Fe2+ + 2 IscS with bound sulfur + IscU with bound [2Fe-2S] cluster -> Flavin adenine dinucleotide oxidized + 6 H+ + 2 IscS sulfur acceptor protein + IscU with two bound [2Fe-2S] clusters in the cytosol. ISC [2Fe-2S] Synthesis II, encoded by WP_069392171.1 and WP_085301729.1.
- Flavin adenine dinucleotide reduced + 2 H+ + IscU with two bound [2Fe-2S] clusters -> Flavin adenine dinucleotide oxidized + IscU with bound [4Fe-4S] cluster in the cytosol. ISC [4Fe-4S] Reduction, encoded by WP_085301729.1 or (WP_069392171.1 and WP_085301729.1).
- 4 H+ + IscU with bound [4Fe-4S] cluster -> [4Fe-4S] iron-sulfur cluster + IscU scaffold protein in the cytosol. ISC [4Fe-4S] Transfer, encoded by (WP_069392171.1 and WP_085301729.1) or (WP_069393542.1 and WP_085301729.1).
- 2 [4Fe-4S] iron-sulfur cluster + 2 H+ + Hydrogen peroxide -> 2 [3Fe-4S] damaged iron-sulfur cluster + 2 Fe3+ + 2 H2O in the cytosol. Iron-sulfur cluster damage (peroxide, spontaneous), spontaneous (no gene).
- [3Fe-4S] damaged iron-sulfur cluster + Fe2+ -> [4Fe-4S] iron-sulfur cluster in the cytosol. Iron-sulfur cluster repair, encoded by WP_085303521.1.
- 5'-Deoxyadenosine + H2O -> 5'-deoxyribose + Adenine in the cytosol. 5'-deoxyadenosine nuclosidase, no gene assigned.
- 3-Methyl-2-oxobutanoate + H2O + 5,10-Methylenetetrahydrofolate -> 2-Dehydropantoate + 5,6,7,8-Tetrahydrofolate in the cytosol. 3-methyl-2-oxobutanoate hydroxymethyltransferase (EC 2.1.2.11), encoded by WP_069391473.1.
- 2-Dehydropantoate + H+ + Nicotinamide adenine dinucleotide phosphate - reduced -> Nicotinamide adenine dinucleotide phosphate + (R)-Pantoate in the cytosol. 2-dehydropantoate 2-reductase (EC 1.1.1.169), encoded by WP_085305525.1.
- H2O + Nicotinamide adenine dinucleotide -> AMP + 2 H+ + NMN in the cytosol. NAD diphosphatase (EC 3.6.1.9), encoded by WP_085302496.1 or WP_085303303.1.
- ATP + H+ + NMN -> Nicotinamide adenine dinucleotide + Diphosphate in the cytosol. Nicotinamide-nucleotide adenylyltransferase (EC 2.7.7.18), no gene assigned.
- H2O + NMN -> H+ + Nicotinamide + Alpha-D-Ribose 5-phosphate in the cytosol. NMN nucleosidase (EC 3.2.2.14), no gene assigned.
- H2O + Nicotinamide -> Nicotinate + Ammonium in the cytosol. Nicotinamidase (EC 3.5.1.19), encoded by WP_069393406.1.
- ATP + H2O + Nicotinate + 5-Phospho-alpha-D-ribose 1-diphosphate -> ADP + Nicotinate D-ribonucleotide + Phosphate + Diphosphate in the cytosol. Nicotinic acid mononucleotide pyrophosphorylase (EC 6.3.4.21), encoded by WP_085305038.1.
- ATP + Nicotinamide adenine dinucleotide -> ADP + H+ + Nicotinamide adenine dinucleotide phosphate in the cytosol. NAD kinase (EC 2.7.1.23), encoded by WP_069393833.1.
- ATP + N Ribosylnicotinamide C11H15N2O5 -> ADP + H+ + NMN in the cytosol. Ribosylnicotinamide kinase (EC 2.7.1.22), encoded by WP_085304634.1.
- ATP + H+ + L-Serine <-> Diphosphate + L-seryl-AMP in the cytosol. (L-seryl)adenylate synthase, no gene assigned.

Genes: WP_069392063.1, WP_069393023.1, WP_085302945.1, WP_085304218.1, WP_085305657.1, WP_069392898.1, WP_069393224.1, WP_069392295.1, WP_069392363.1, WP_085304855.1, WP_069391414.1, WP_085303935.1, WP_069392956.1, WP_069392605.1, WP_085303954.1, WP_085303619.1, WP_085303725.1, WP_069391957.1, WP_069392157.1, WP_085303727.1, WP_084229020.1, WP_069392328.1, WP_069392504.1, WP_069393346.1, WP_085304191.1, WP_085305313.1, WP_069393655.1, WP_085301811.1, WP_085305525.1, WP_069392692.1, WP_069392905.1, WP_085302510.1, WP_069393183.1, WP_069392004.1, WP_085303521.1, WP_085302242.1, WP_069392139.1, WP_085303280.1, WP_085303629.1, WP_085305324.1, WP_069391691.1, WP_069391820.1, WP_085305484.1, WP_085304850.1, WP_069391520.1, WP_085303799.1, WP_069392848.1, WP_069391819.1, WP_085305742.1, WP_069392171.1, WP_085301729.1, WP_069393542.1, WP_085302512.1, WP_069393406.1, WP_085302047.1, WP_069391459.1, WP_069392694.1, WP_069393230.1, WP_069393173.1, WP_069391473.1, WP_085302496.1, WP_085303303.1, WP_069393833.1, WP_085305038.1, WP_069392365.1, WP_085303604.1, WP_085303143.1, WP_069391787.1, WP_085305901.1, WP_085303104.1, WP_085304758.1, WP_069392494.1, WP_069393164.1, WP_085303710.1, WP_069391949.1, WP_069392902.1, WP_069393073.1, WP_085304442.1, WP_069392294.1, WP_085302290.1, WP_069391960.1, WP_069391963.1, WP_085304634.1, WP_085304859.1, WP_005086603.1, WP_085303615.1, WP_069391788.1, WP_069390581.1, WP_069390583.1, WP_085304470.1, WP_069390584.1, WP_085303708.1, WP_069392903.1